# Hippo signaling pathway - multiple species - Zeus faber (John dory)
KEGG pathway zfa04392
Organism: Zeus faber (John dory) (Eukaryotes > Animals > Fishes > Zeiformes)
Genes are placed on KEGG's reference pathway by orthology. The organism may not use every step.
Only part of this genome's gene assignments is listed here.
Class: Environmental Information Processing > Signal transduction

Genes:
  nf2a (307232270): merlin [K16684]
  nf2b (307239791): merlin [K16684]
